MapMan bin: Protein modification > phosphorylation > STE protein kinase superfamily
Species: Tripterygium wilfordii
Database: MapMan bin assignment (PLAZA 5.0)
Identifier: 18.4.2
Parent bin: Protein modification > phosphorylation
Child terms with annotated genes: Protein modification > phosphorylation > STE protein kinase superfamily > protein kinase (MAPKK) (11); Protein modification > phosphorylation > STE protein kinase superfamily > protein kinase (MAP3K-MEKK) (26); Protein modification > phosphorylation > STE protein kinase superfamily > protein kinase (MAP4K) (8); Protein modification > phosphorylation > STE protein kinase superfamily > protein kinase (MAP3K-WNK) (13)

Protein modification > phosphorylation > STE protein kinase superfamily > protein kinase (MAPKK) (11):
- TWI12G0481
- TWI32G0436
- TWI34G1899
- TWI56G0749
- TWI60G0173
- TWI60G1697
- TWI63G1088
- TWI75G0021
- TWI75G1279
- TWI81G0450
- TWI81G0666

Protein modification > phosphorylation > STE protein kinase superfamily > protein kinase (MAP3K-MEKK) (26):
- TWI09G0549
- TWI09G1025
- TWI09G1612
- TWI12G0225
- TWI12G0717
- TWI14G0599
- TWI18G0341
- TWI23G0271
- TWI23G0396
- TWI31G0632
- TWI31G0987
- TWI36G0380
- TWI36G1315
- TWI38G0043
- TWI39G0579
- TWI39G0618
- TWI53G1851
- TWI53G2094
- TWI56G1161
- TWI56G1369
- TWI56G1464
- TWI59G0759
- TWI63G0427
- TWI73G0219
- TWI75G1408
- TWI79G1771

Protein modification > phosphorylation > STE protein kinase superfamily > protein kinase (MAP4K) (8):
- TWI73G0007
- TWI56G0660
- TWI60G0068
- TWI38G0342
- TWI75G0382
- TWI79G1061
- TWI75G1410
- TWI39G1101

Protein modification > phosphorylation > STE protein kinase superfamily > protein kinase (MAP3K-WNK) (13):
TWI23G0830, TWI39G0055, TWI09G0704, TWI53G0363, TWI74G1346, TWI60G0460, TWI75G1471, TWI38G1176, TWI75G0822, TWI36G1563, TWI39G1146, TWI81G0205, TWI56G1179
